# Integrated stress response (ISR) signaling pathway - Pseudomonas yamanorum
KEGG pathway pym04156
Organism: Pseudomonas yamanorum (Prokaryotes > Bacteria > other Gammaproteobacteria > Pseudomonas)
Derived from the reference map by orthology, which does not show that the pathway is active here.
Class: Cellular Processes > Cell growth and death

Genes:
  AK972_1589: Chaperone protein HtpG [K04079]
  AK972_6161: tRNA-Met [K14230]
  AK972_6176: tRNA-Met [K14230]
  AK972_6177: tRNA-Met [K14230]
  AK972_6219: tRNA-Met [K14230]
  AK972_6225: tRNA-Met [K14230]
  AK972_5163: Chaperone protein DnaK [K04043]
  AK972_1037: Heat shock protein 60 family chaperone GroEL [K04077; EC 5.6.1.7]
  AK972_0034: ChaC-related protein [K07232; EC 4.3.2.7]
